Gluconeogenesis in Epichloe festucae Fl1

Class: Carbohydrate biosynthesis. Proteins placed by automatic annotation (unreviewed entries).

Member: triose-phosphate isomerase (EC 5.3.1.1). Genes: TPI1 (C2857_006393, A0A7S9KTF6), C2857_004838 (A0A7S9PUA7)
  D-glyceraldehyde 3-phosphate = dihydroxyacetone phosphate [RHEA:18585]
Member: phosphoenolpyruvate carboxykinase (ATP) (EC 4.1.1.49). Genes: ACU6 (C2857_006302, A0A7S9KLI6)
  oxaloacetate + ATP = phosphoenolpyruvate + ADP + CO2 [RHEA:18617]
Member: pyruvate carboxylase (EC 6.4.1.1). Genes: C2857_005109 (A0A7S9PVL3)
  hydrogencarbonate + pyruvate + ATP = oxaloacetate + ADP + phosphate + H(+) [RHEA:20844]
